Organism: Lawsonia intracellularis N343, genome GCF_000331715.1 (Thermodesulfobacteriota); 2 of 4 orthologous groups of one pathway present.

- TamB, Autotransporter translocation and assembly protein TamB (COG2911): LAW_RS03780 (WP_011526772.1, 1382 aa)
- EstA, Secreted esterase EstA, contains T5SS autotransporter beta-barrel domain (COG5571): LAW_RS03655 (WP_015353761.1, 383 aa), LAW_RS06970 (WP_011527356.1, 1607 aa), LAW_RS07020 (WP_223604232.1, 817 aa), LAW_RS07040 (WP_223604226.1, 608 aa)
Not found in this genome: FhaC (COG2831), Hia (COG5295)

Pathway or system: Type V secretion system.
